Iron-sulfur cluster biosynthesis in Buttiauxella warmboldiae

Class: Cofactor biosynthesis. Proteins placed by automatic annotation (unreviewed entries).

Member: cysteine desulfurase (EC 2.8.1.7). Genes: iscS (EHN07_09475, A0A3N5DRN2)
  (sulfur carrier)-H + L-cysteine = (sulfur carrier)-SH + L-alanine [RHEA:43892]
Member: cysteine desulfurase (EC 2.8.1.7); selenocysteine lyase (EC 4.4.1.16). Genes: sufS (EHN07_10540, A0A3N5DJP4)
  (sulfur carrier)-H + L-cysteine = (sulfur carrier)-SH + L-alanine [RHEA:43892]
  L-selenocysteine + AH2 = hydrogenselenide + L-alanine + A + H(+) [RHEA:11632]
Other members. Genes: sufE (EHN07_10535, A0A3N5E902)
